A KEGG organism pathway
Organism: Methylotenera versatilis (Prokaryotes > Bacteria > Betaproteobacteria > Methylotenera)
The steps and any description are KEGG's general ones. This genome's genes are matched to them by orthology.

Reaction sequence 1
(1) Nitrate <=> Nitrite. Nitrite + Acceptor + H2O <=> Nitrate + Reduced acceptor (R00798, EC 1.7.99.-). Catalysed by assimilatory nitrate reductase catalytic subunit: M301_2673.
(2) Nitrite => Ammonia. Ammonia + 3 NAD+ + 2 H2O <=> Nitrite + 3 NADH + 3 H+ (R00787, EC 1.7.1.4). Catalysed by nitrite reductase [NAD(P)H] small subunit: M301_2674; nitrite reductase [NAD(P)H] large subunit: M301_2677. Alternatively: Ammonia + 3 NADP+ + 2 H2O <=> Nitrite + 3 NADPH + 3 H+ (R00789, EC 1.7.1.4). Catalysed by nitrite reductase [NAD(P)H] small subunit: M301_2674; nitrite reductase [NAD(P)H] large subunit: M301_2677.

Further reactions
  Ammonia => L-Glutamine. ATP + L-Glutamate + Ammonia <=> ADP + Orthophosphate + L-Glutamine (R00253, EC 6.3.1.2). Catalysed by glutamine synthetase: M301_1028, M301_1063, M301_1417, M301_2001, M301_2221.
  L-Glutamate <=> Ammonia. L-Glutamate + NADP+ + H2O <=> 2-Oxoglutarate + Ammonia + NADPH + H+ (R00248, EC 1.4.1.13). Catalysed by glutamate synthase (NADPH) large chain: M301_2765; glutamate synthase (NADPH) small chain: M301_2764.
  L-Glutamine => L-Glutamate. 2 L-Glutamate + NADP+ <=> L-Glutamine + 2-Oxoglutarate + NADPH + H+ (R00114, EC 1.4.1.13). Catalysed by glutamate synthase (NADPH) large chain: M301_2765; glutamate synthase (NADPH) small chain: M301_2764.
  CO2 => HCO3-. HCO3- + H+ <=> CO2 + H2O (R10092, EC 4.2.1.1). Catalysed by carbonic anhydrase: M301_1977; carbonic anhydrase: M301_2108.
  Formamide => Ammonia + Formate. Formamide + H2O <=> Formate + Ammonia (R00524, EC 3.5.1.49). Catalysed by formamidase: M301_1356.

Other genes on the map
  M301_2676: major facilitator superfamily MFS_1 [K02575]
  M301_2681: nitrate transporter periplasmic component [K15576]
  M301_2680: nitrate ABC transporter, inner membrane subunit [K15577]
  M301_2679: nitrate ABC transporter, ATPase subunits C and D [K15578; EC 7.3.2.4]

This pathway is Nitrogen metabolism - Methylotenera versatilis.
KEGG pathway meh00910
Class: Metabolism > Energy metabolism

Modules complete in this genome
  Assimilatory nitrate reduction, nitrate => ammonia (M00531)
